Valine, leucine, and isoleucine metabolism in Desulfovibrio salexigens DSM 2638
Subsystem of EMBL GEMs Desulfovibrio salexigens DSM 2638, a genome-scale metabolic model of Desulfovibrio salexigens DSM 2638. It holds 16 reactions and 17 genes.
The model file names no subsystems; reactions are grouped by the subsystem or pathway that their identifiers have in BiGG, VMH, KEGG or MetaCyc, so a group may be only a fragment of its pathway.

- H+ + 2 Pyruvate -> (S)-2-Acetolactate + CO2 in the cytosol. Acetolactate synthase (EC 2.2.1.6), encoded by (WP_015851359.1 and WP_015851647.1) or (WP_015851359.1 and WP_015852270.1) or (WP_015851647.1 and WP_015851648.1) or (WP_015852269.1 and WP_015852270.1) or (WP_015852270.1 and WP_015852366.1).
- (R)-2,3-Dihydroxy-3-methylbutanoate + NADP+ <-> (S)-2-Acetolactate + H+ + NADPH in the cytosol. Ketol-acid reductoisomerase (2,3-dihydroxy-3-methylbutanoate) (EC 1.1.1.86), encoded by WP_015852268.1.
- (R)-2,3-Dihydroxy-3-methylbutanoate -> 3-Methyl-2-oxobutanoate + H2O in the cytosol. Dihydroxy-acid dehydratase (2,3-dihydroxy-3-methylbutanoate) (EC 4.2.1.9), encoded by WP_015853637.1.
- 3-Methyl-2-oxobutanoate + Acetyl-CoA + H2O -> 3-Carboxy-3-hydroxy-4-methylpentanoate + CoA + H+ in the cytosol. 2-isopropylmalate synthase (EC 2.3.3.13), encoded by WP_015851462.1 or WP_015851874.1.
- 2-Isopropylmaleate + H2O <-> 3-Carboxy-3-hydroxy-4-methylpentanoate in the cytosol. 2-isopropylmalate hydratase (EC 4.2.1.33), encoded by WP_015851463.1 and WP_015851464.1.
- 2-Oxoglutarate + L-Valine <-> 3-Methyl-2-oxobutanoate + L-Glutamate in the cytosol. Valine transaminase (EC 2.6.1.6), encoded by WP_015852174.1 or WP_015852309.1.
- 2-Oxoglutarate + L-Isoleucine <-> (S)-3-Methyl-2-oxopentanoate + L-Glutamate in the cytosol. Isoleucine transaminase (EC 2.6.1.42), encoded by WP_015852174.1 or WP_015852309.1.
- 2-Oxoglutarate + L-Leucine <-> 4-Methyl-2-oxopentanoate + L-Glutamate in the cytosol. Leucine transaminase (EC 2.6.1.67), encoded by WP_015852174.1.
- 4-Methyl-2-oxopentanoate + L-Glutamate -> 2-Oxoglutarate + L-Leucine in the cytosol. Leucine transaminase (irreversible) (EC 2.6.1.67), encoded by WP_015852309.1.
- 3-Carboxy-2-hydroxy-4-methylpentanoate + NAD+ -> 3-Carboxy-4-methyl-2-oxopentanoate + H+ + NADH in the cytosol. 3-isopropylmalate dehydrogenase (EC 1.1.1.85), encoded by WP_015851465.1.
- 3-Carboxy-4-methyl-2-oxopentanoate + H+ -> 4-Methyl-2-oxopentanoate + CO2 in the cytosol. 2-Oxo-4-methyl-3-carboxypentanoate decarboxylation (EC 1.1.1.85), spontaneous (no gene).
- 3-Carboxy-2-hydroxy-4-methylpentanoate <-> 2-Isopropylmaleate + H2O in the cytosol. 3-isopropylmalate dehydratase (EC 4.2.1.33), encoded by WP_015851463.1 and WP_015851464.1.
- L-Threonine -> 2-Oxobutanoate + Ammonium in the cytosol. L-threonine deaminase (EC 4.3.1.19), encoded by WP_015850668.1 or WP_015852184.1.
- 2-Oxobutanoate + H+ + Pyruvate -> (S)-2-Aceto-2-hydroxybutanoate + CO2 in the cytosol. 2-aceto-2-hydroxybutanoate synthase (EC 2.2.1.6), encoded by (WP_015851359.1 and WP_015851647.1) or (WP_015851359.1 and WP_015852270.1) or (WP_015851647.1 and WP_015851648.1) or (WP_015852269.1 and WP_015852270.1) or (WP_015852270.1 and WP_015852366.1).
- (S)-2-Aceto-2-hydroxybutanoate + H+ + NADPH <-> (R)-2,3-Dihydroxy-3-methylpentanoate + NADP+ in the cytosol. Ketol-acid reductoisomerase (2-Acetolactate) (EC 1.1.1.86), encoded by WP_015852268.1.
- (R)-2,3-Dihydroxy-3-methylpentanoate -> (S)-3-Methyl-2-oxopentanoate + H2O in the cytosol. Dihydroxy-acid dehydratase (2,3-dihydroxy-3-methylpentanoate) (EC 4.2.1.9), encoded by WP_015853637.1.